Gluconeogenesis in Niastella populi

Class: Carbohydrate biosynthesis. Proteins placed by automatic annotation (unreviewed entries).

Member: pyruvate, water dikinase (EC 2.7.9.2). Genes: A4R26_21890 (A0A1V9FL24)
  pyruvate + ATP + H2O = phosphoenolpyruvate + AMP + phosphate + 2 H(+) [RHEA:11364]
Member: glucose-6-phosphate isomerase (EC 5.3.1.9). Genes: pgi (A4R26_14600, A0A1V9G4V3)
  alpha-D-glucose 6-phosphate = beta-D-fructose 6-phosphate [RHEA:11816]
Member: triose-phosphate isomerase (EC 5.3.1.1). Genes: tpiA (A4R26_20155, A0A1V9FPK0)
  D-glyceraldehyde 3-phosphate = dihydroxyacetone phosphate [RHEA:18585]
Member: phosphoenolpyruvate carboxykinase (ATP) (EC 4.1.1.49). Genes: pckA (A4R26_12030, A0A1V9GBG0)
  oxaloacetate + ATP = phosphoenolpyruvate + ADP + CO2 [RHEA:18617]
